superpathway of thiamine diphosphate biosynthesis I

Organism: Pseudomonas fluorescens SBW25
Source: PFLU216595Cyc 22.5 (computationally predicted pathway/genome database)

Identifier: THISYN-PWY
Synonyms: superpathway of thiamine diphosphate biosynthesis (E .coli); superpathway of vitamin B1 biosynthesis (E .coli)
Pathway class: Thiamine Biosynthesis
Sub-pathways: thiazole biosynthesis I (facultative anaerobic bacteria); thiamine diphosphate biosynthesis I (E. coli); 4-amino-2-methyl-5-diphosphomethylpyrimidine biosynthesis
Linked pathways: 5-amino-1-(5-phospho-β-D-ribosyl)imidazole -> 5-Aminoimidazole Ribonucleotide Biosynthesis
Evidence: computational

Steps:
[thiazole biosynthesis I (facultative anaerobic bacteria)]
1. an [L-cysteine desulfurase]-L-cysteine + L-cysteine => an [L-cysteine desulfurase]-S-sulfanyl-L-cysteine + L-alanine (EC 2.8.1.7; RXN0-308)
   enzyme: IscS subfamily cysteine desulfurase, encoded by PFLU_RS24855
   enzyme: class V aminotransferase, encoded by PFLU_RS10125
2. an [L-cysteine desulfurase]-S-sulfanyl-L-cysteine + a [ThiI sulfur-carrier protein]-L-cysteine => an [L-cysteine desulfurase]-L-cysteine + a [ThiI sulfur-carrier protein]-S-sulfanyl-L-cysteine (RXN-14382)
   enzyme: IscS subfamily cysteine desulfurase, encoded by PFLU_RS24855
   enzyme: class V aminotransferase, encoded by PFLU_RS10125
3. a ThiS sulfur-carrier protein + ATP + H+ => a carboxy-adenylated-[ThiS sulfur-carrier protein] + diphosphate (EC 2.7.7.73; RXN-9789)
   no enzyme is linked to this step in the database
4. a [ThiI sulfur-carrier protein]-S-sulfanyl-L-cysteine + a carboxy-adenylated-[ThiS sulfur-carrier protein] + 2 reduced ferredoxin [iron-sulfur] cluster => a thiocarboxy-[ThiS-Protein] + a [ThiI sulfur-carrier protein]-L-cysteine + AMP + 2 oxidized ferredoxin [iron-sulfur] cluster (EC 2.8.1; RXN-9788)
   enzyme: adenylate:persulfide transferase, encoded by PFLU_RS01715; evidence: computational, PMID 15189570
   follows step 2
5. S-adenosyl-L-methionine + L-tyrosine + NADPH => 2-iminoacetate + 4-methylphenol + 5'-deoxyadenosine + L-methionine + NADP+ + H+ (EC 4.1.99.19; RXN-11319)
   no enzyme is linked to this step in the database
6. H+ + pyruvate + D-glyceraldehyde 3-phosphate => 1-deoxy-D-xylulose 5-phosphate + CO2 (EC 2.2.1.7; DXS-RXN)
   enzyme: 1-deoxy-D-xylulose-5-phosphate synthase, encoded by PFLU_RS26845
7. 1-deoxy-D-xylulose 5-phosphate + 2-iminoacetate + a thiocarboxy-[ThiS-Protein] => 2-[(2R,5Z)-2-carboxy-4-methylthiazol-5(2H)-ylidene]ethyl phosphate + 2 H2O + a ThiS sulfur-carrier protein (EC 2.8.1.10; THIAZOLSYN2-RXN)
   enzyme: thiazole synthase, encoded by PFLU_RS28420
   follows step 4, 5
[4-amino-2-methyl-5-diphosphomethylpyrimidine biosynthesis]
8. S-adenosyl-L-methionine + 5-amino-1-(5-phospho-β-D-ribosyl)imidazole => 4-amino-2-methyl-5-(phosphonooxymethyl)pyrimidine + 5'-deoxyadenosine + L-methionine + formate + carbon monoxide + 3 H+ (EC 4.1.99.17; PYRIMSYN1-RXN)
   enzyme: phosphomethylpyrimidine synthase ThiC, encoded by PFLU_RS02430
9. 4-amino-2-methyl-5-(phosphonooxymethyl)pyrimidine + ATP => 4-amino-2-methyl-5-(diphosphomethyl)pyrimidine + ADP (EC 2.7.4.7; PYRIMSYN3-RXN)
   enzyme: bifunctional hydroxymethylpyrimidine kinase/phosphomethylpyrimidine kinase, encoded by PFLU_RS26530
[thiamine diphosphate biosynthesis I (E. coli)]
10. 2-[(2R,5Z)-2-carboxy-4-methylthiazol-5(2H)-ylidene]ethyl phosphate + 4-amino-2-methyl-5-(diphosphomethyl)pyrimidine + 2 H+ => thiamine phosphate + CO2 + diphosphate (EC 2.5.1.3; RXN-12611)
   enzyme: thiamine phosphate synthase, encoded by PFLU_RS26535
11. thiamine phosphate + ATP => thiamine diphosphate + ADP (EC 2.7.4.16; THI-P-KIN-RXN)
   enzyme: thiamine-monophosphate kinase, encoded by thiL (PFLU_RS26875)

Genes (9): PFLU_RS24855, PFLU_RS10125, PFLU_RS01715, PFLU_RS26845, PFLU_RS28420, PFLU_RS02430, PFLU_RS26530, PFLU_RS26535, thiL
